D-galactarate degradation II

Organism: Ruegeria pomeroyi DSS-3
Source: RPOM246200Cyc 24.0 (computationally predicted pathway/genome database)

Reactions in order:
1. galactarate => 5-dehydro-4-deoxy-D-glucarate + H2O (EC 4.2.1.42; GALACTARDEHYDRA-RXN)
   enzyme: galactarate dehydratase, encoded by SPO_RS12345
2. H+ + 5-dehydro-4-deoxy-D-glucarate => CO2 + H2O + 2,5-dioxopentanoate (EC 4.2.1.41; 4.2.1.41-RXN)
   enzyme: 5-dehydro-4-deoxy-D-glucarate dehydratase, encoded by SPO_RS18015; evidence: computational, PMID 15189570
3. 2,5-dioxopentanoate + H2O + NADP+ => 2-oxoglutarate + NADPH + 2 H+ (EC 1.2.1.26; 25-DIOXOVALERATE-DEHYDROGENASE-RXN)
   enzyme: 2,5-dioxovalerate dehydrogenase, encoded by SPO_RS21135, SPO_RS21050

Genes (4): SPO_RS12345, SPO_RS18015, SPO_RS21135, SPO_RS21050

Identifier: PWY-6497
Pathway class: D-Galactarate Degradation
Evidence: computational
